Tetrahydrofolate interconversion in Peptidiphaga gingivicola

Class: One-carbon metabolism. Proteins placed by automatic annotation (unreviewed entries).

Member: glycine hydroxymethyltransferase (EC 2.1.2.1). Genes: glyA (A4H34_06050, A0A179B6C4)
  (6R)-5,10-methylene-5,6,7,8-tetrahydrofolate + glycine + H2O = (6S)-5,6,7,8-tetrahydrofolate + L-serine [RHEA:15481]
Member: methylenetetrahydrofolate reductase (NADH) (EC 1.5.1.54); methylenetetrahydrofolate reductase [NAD(P)H] (EC 1.5.1.20). Genes: A4H34_08005 (A0A179B2H1)
  (6S)-5-methyl-5,6,7,8-tetrahydrofolate + NAD(+) = (6R)-5,10-methylene-5,6,7,8-tetrahydrofolate + NADH + H(+) [RHEA:19821]
Member: formate--tetrahydrofolate ligase (EC 6.3.4.3). Genes: fhs (A4H34_00595, A0A179B7D5)
  (6S)-5,6,7,8-tetrahydrofolate + formate + ATP = (6R)-10-formyltetrahydrofolate + ADP + phosphate [RHEA:20221]
Member: methylenetetrahydrofolate dehydrogenase (NADP(+)) (EC 1.5.1.5); methenyltetrahydrofolate cyclohydrolase (EC 3.5.4.9). Genes: folD (A4H34_06055, A0A179B4Q9)
  (6R)-5,10-methylene-5,6,7,8-tetrahydrofolate + NADP(+) = (6R)-5,10-methenyltetrahydrofolate + NADPH [RHEA:22812]
  (6R)-5,10-methenyltetrahydrofolate + H2O = (6R)-10-formyltetrahydrofolate + H(+) [RHEA:23700]
